# Protein translocation > mitochondrion > outer mitochondrion membrane TOM translocation system > component Tom20

Organism: Oropetium thomaeum
Source: MapMan bin assignment (PLAZA 5.0)

Genes assigned to this bin (1):
- Ot_Chr3_gn33785

Identifier: 23.2.1.5
Parent bin: Protein translocation > mitochondrion > outer mitochondrion membrane TOM translocation system
